A KEGG organism pathway
Organism: Desulfatibacillum aliphaticivorans (Prokaryotes > Bacteria > Thermodesulfobacteriota > Desulfatibacillum)
Projected from a reference pathway through KEGG orthologs, so not all of it need apply to this organism.

Reaction sequence 1 (genes listed for only part of it)
Step 1: Acetyl-CoA <=> Acetoacetyl-CoA. 2 Acetyl-CoA <=> CoA + Acetoacetyl-CoA (R00238, EC 2.3.1.9). Catalysed by acetyl-CoA C-acetyltransferase: Dalk_0056, Dalk_0104, Dalk_0492, Dalk_2638, Dalk_3190, Dalk_3344, Dalk_3345, Dalk_3619, Dalk_3863, Dalk_3910, Dalk_4045, Dalk_4047, Dalk_4048, Dalk_4943.
Step 2: Acetoacetyl-CoA + Acetyl-CoA => (S)-3-Hydroxy-3-methylglutaryl-CoA. (S)-3-Hydroxy-3-methylglutaryl-CoA + CoA <=> Acetyl-CoA + H2O + Acetoacetyl-CoA (R01978, EC 2.3.3.10). Catalysed by hydroxymethylglutaryl-CoA synthase: Dalk_3911.
Step 3: (S)-3-Hydroxy-3-methylglutaryl-CoA => Acetoacetate + Acetyl-CoA. (S)-3-Hydroxy-3-methylglutaryl-CoA <=> Acetyl-CoA + Acetoacetate (R01360, EC 4.1.3.4). Catalysed by hydroxymethylglutaryl-CoA lyase: Dalk_3792, Dalk_3796.
Step 4: Acetoacetate <=> (R)-3-Hydroxybutanoate. (R)-3-Hydroxybutanoate + NAD+ <=> Acetoacetate + NADH + H+ (R01361, EC 1.1.1.30). Catalysed by 3-hydroxybutyrate dehydrogenase: Dalk_4766.
Step 5: From the product of step 3: Acetoacetate => Acetone. Reaction R01366. No gene is listed for this step.

Further reactions
  L-Glutamate => 4-Aminobutanoate. L-Glutamate <=> 4-Aminobutanoate + CO2 (R00261, EC 4.1.1.15). Catalysed by glutamate decarboxylase: Dalk_2570.
  Acetoacetate => Acetoacetyl-CoA. ATP + Acetoacetate + CoA <=> AMP + Diphosphate + Acetoacetyl-CoA (R01357, EC 6.2.1.16). Catalysed by acetoacetyl-CoA synthetase: Dalk_3789.
  Succinate <=> Fumarate. Quinone + Succinate <=> Hydroquinone + Fumarate (R02164, EC 1.3.5.1). Catalysed by succinate dehydrogenase flavoprotein subunit: Dalk_3156, Dalk_4443; succinate dehydrogenase iron-sulfur subunit: Dalk_3157; succinate dehydrogenase cytochrome b subunit: Dalk_3155.
  Pyruvate => (S)-2-Acetolactate. (S)-2-Acetolactate + CO2 <=> 2 Pyruvate (R00226, EC 2.2.1.6). Catalysed by acetolactate synthase I/II/III large subunit: Dalk_0560, Dalk_2498, Dalk_2499; acetolactate synthase I/III small subunit: Dalk_0561.
  (S)-2-Acetolactate => (R)-Acetoin. (S)-2-Acetolactate <=> (R)-Acetoin + CO2 (R02948, EC 4.1.1.5). Catalysed by acetolactate decarboxylase: Dalk_4199.
  (R)-Acetoin <=> (R,R)-Butane-2,3-diol. (R,R)-Butane-2,3-diol + NAD+ <=> (R)-Acetoin + NADH + H+ (R02946, EC 1.1.1.4). Catalysed by (R,R)-butanediol dehydrogenase / meso-butanediol dehydrogenase / diacetyl reductase: Dalk_1466, Dalk_3287.
  Diacetyl => (R)-Acetoin. (R)-Acetoin + NAD+ <=> Diacetyl + NADH + H+ (R02855, EC 1.1.1.303). Catalysed by (R,R)-butanediol dehydrogenase / meso-butanediol dehydrogenase / diacetyl reductase: Dalk_1466, Dalk_3287.
  Pyruvate => Acetyl-CoA. 2 Reduced ferredoxin + Acetyl-CoA + CO2 + 2 H+ <=> 2 Oxidized ferredoxin + Pyruvate + CoA (R01196, EC 1.2.7.1, 1.2.7.11). Catalysed by 2-oxoglutarate/2-oxoacid ferredoxin oxidoreductase subunit alpha: Dalk_1629, Dalk_2231, Dalk_2713; 2-oxoglutarate/2-oxoacid ferredoxin oxidoreductase subunit beta: Dalk_1628, Dalk_2232, Dalk_2712; pyruvate-ferredoxin/flavodoxin oxidoreductase: Dalk_4144.
  Butanoic acid => Butanoyl-CoA. ATP + Butanoic acid + CoA <=> AMP + Diphosphate + Butanoyl-CoA (R01176, EC 6.2.1.2). Catalysed by medium-chain acyl-CoA synthetase: Dalk_0007.
  Crotonoyl-CoA <=> (S)-3-Hydroxybutanoyl-CoA. (S)-3-Hydroxybutanoyl-CoA <=> Crotonoyl-CoA + H2O (R03026, EC 4.2.1.150). Catalysed by short-chain-enoyl-CoA hydratase: Dalk_0124, Dalk_0956, Dalk_3347, Dalk_3794, Dalk_4096, Dalk_5250.
  (S)-3-Hydroxybutanoyl-CoA <=> Acetoacetyl-CoA. (S)-3-Hydroxybutanoyl-CoA + NAD+ <=> Acetoacetyl-CoA + NADH + H+ (R01975, EC 1.1.1.35). Catalysed by 3-hydroxyacyl-CoA dehydrogenase: Dalk_3659.
  (S)-3-Hydroxybutanoyl-CoA <=> Acetoacetyl-CoA. (S)-3-Hydroxybutanoyl-CoA + NADP+ <=> Acetoacetyl-CoA + NADPH + H+ (R01976, EC 1.1.1.157). Catalysed by 3-hydroxybutyryl-CoA dehydrogenase: Dalk_0054, Dalk_2639, Dalk_3097, Dalk_3869.
  (R)-3-Hydroxybutanoyl-CoA <=> Crotonoyl-CoA. (R)-3-Hydroxybutanoyl-CoA <=> Crotonoyl-CoA + H2O (R03027, EC 4.2.1.55). Catalysed by 3-hydroxybutyryl-CoA dehydratase: Dalk_3356.
  Vinylacetyl-CoA <=> Crotonoyl-CoA (R03031, EC 5.3.3.3). Catalysed by 4-hydroxybutyryl-CoA dehydratase / vinylacetyl-CoA-Delta-isomerase: Dalk_0576, Dalk_1215, Dalk_2536, Dalk_2731, Dalk_3391.
  2-Hydroxyglutarate <=> 2-Hydroxyglutaryl-CoA. Acetyl-CoA + 2-Hydroxyglutarate <=> Acetate + 2-Hydroxyglutaryl-CoA (R04000, EC 2.8.3.12). Catalysed by glutaconate CoA-transferase, subunit A: Dalk_0060, Dalk_2103; glutaconate CoA-transferase, subunit B: Dalk_0061, Dalk_2102.
  Glutaconyl-1-CoA => Crotonoyl-CoA. Glutaconyl-1-CoA <=> Crotonoyl-CoA + CO2 (R03028, EC 1.3.8.6, 7.2.4.5). Catalysed by carboxybiotin decarboxylase: Dalk_1191.
  4-Hydroxybutanoic acid <=> 4-Hydroxybutyryl-CoA. 4-Hydroxybutanoic acid + Acetyl-CoA <=> 4-Hydroxybutyryl-CoA + Acetate (R05336, EC 2.8.3.-). Catalysed by 4-hydroxybutyrate CoA-transferase: Dalk_1217.
  4-Hydroxybutyryl-CoA <=> Crotonoyl-CoA. 4-Hydroxybutyryl-CoA <=> Crotonoyl-CoA + H2O (R10782, EC 4.2.1.120). Catalysed by 4-hydroxybutyryl-CoA dehydratase / vinylacetyl-CoA-Delta-isomerase: Dalk_0576, Dalk_1215, Dalk_2536, Dalk_2731, Dalk_3391.
  meso-2,3-Butanediol <=> (S)-Acetoin. meso-2,3-Butanediol + NAD+ <=> (S)-Acetoin + NADH + H+ (R10504, EC 1.1.1.-). Catalysed by (R,R)-butanediol dehydrogenase / meso-butanediol dehydrogenase / diacetyl reductase: Dalk_1466, Dalk_3287.

Compounds on the reference map, across all species
Pyruvate; Acetyl-CoA; L-Glutamate; 2-Oxoglutarate; Succinate; Succinyl-CoA; Fumarate; Methanol; Butanoyl-CoA; Acetoacetate; Acetone; Succinate semialdehyde; Butanoic acid; Acetoacetyl-CoA; 4-Aminobutanoate; (S)-3-Hydroxy-3-methylglutaryl-CoA; (R)-Malate; Diacetyl; (R)-Acetoin; Crotonoyl-CoA; 4-Hydroxybutanoic acid; (R)-3-Hydroxybutanoate; (S)-3-Hydroxybutanoyl-CoA; Maleic acid; Butanal; (S)-Acetoin; Propan-2-ol; Vinylacetyl-CoA; Glutaconyl-1-CoA; Butanoylphosphate; 2-Hydroxyglutarate; (R,R)-Butane-2,3-diol; (S,S)-Butane-2,3-diol; 2-Hydroxyglutaryl-CoA; (R)-3-Hydroxybutanoyl-CoA; (R)-3-((R)-3-Hydroxybutanoyloxy)butanoate; (S)-2-Acetolactate; 1-Butanol; Poly-beta-hydroxybutyrate; 3-Butynoate; 3-Butyn-1-al; 3-Butyn-1-ol; 4-Hydroxybutyryl-CoA; Methyl acetate; meso-2,3-Butanediol; Propane; Butane

Name of this pathway: Butanoate metabolism - Desulfatibacillum aliphaticivorans
KEGG pathway dal00650
Class: Metabolism > Carbohydrate metabolism

Related pathways
  Glycolysis / Gluconeogenesis; Citrate cycle (TCA cycle); Alanine, aspartate and glutamate metabolism; Arginine and proline metabolism; Pyruvate metabolism; Vitamin B6 metabolism
